Heme O biosynthesis in Niabella soli DSM 19437

Class: Porphyrin-containing compound metabolism. Proteins placed by automatic annotation (unreviewed entries).

Sub-pathway: heme O from protoheme
Step 1 of 1: heme o synthase (EC 2.5.1.141). Genes: ctaB (NIASO_14285, W0F2G5)
  heme b + (2E,6E)-farnesyl diphosphate + H2O = Fe(II)-heme o + diphosphate [RHEA:28070]
